Organism: Hyaloscypha hepaticicola. Proteins placed by automatic annotation (unreviewed entries).

Other members. Genes: NA56DRAFT_661380 (A0A2J6PWP1)

Pathway: D-xylose degradation (carbohydrate metabolism) in Hyaloscypha hepaticicola.
